Porphyrin and chlorophyll metabolism in alpha proteobacterium HIMB59
Subsystem of KBase model GCF_000299115.1, a genome-scale metabolic model of alpha proteobacterium HIMB59. It holds 21 reactions and 9 genes.
The model file names no subsystems; reactions are grouped by the subsystem or pathway that their identifiers have in BiGG, VMH, KEGG or MetaCyc, so a group may be only a fragment of its pathway.

1. Uroporphyrinogen I carboxy-lyase, EC 4.1.1.37
   4 H+ + UroporphyrinogenI <-> 4 CO2 + CoproporphyrinogenI  (cytosol)
   Genes: HIMB59_RS00325
   KEGG R04972

2. L-Glutamate:tRNA(Glu) ligase (AMP-forming), EC 6.1.1.17, 6.1.1.24
   ATP + L-Glutamate + tRNA-Glu -> PPi + AMP + H+ + L-Glutamyl-tRNA-Glu  (cytosol)
   Genes: HIMB59_RS06150
   KEGG R05578

3. 5-aminolevulinate hydro-lyase (adding 5-aminolevulinate and cyclizing; porphobilinogen-forming), EC 4.2.1.24
   2 5-Aminolevulinate -> 2 H2O + H+ + Porphobilinogen  (cytosol)
   Genes: HIMB59_RS00320
   KEGG R00036

4. porphobilinogen:(4-[2-carboxyethyl]-3-[carboxymethyl]pyrrol-2-yl)methyltransferase (hydrolysing), EC 2.5.1.61, 4.3.1.8
   H2O + 4 Porphobilinogen -> 4 NH3 + Hydroxymethylbilane  (cytosol)
   Genes: HIMB59_RS00315
   KEGG R00084

5. Hydroxymethylbilane hydro-lyase(cyclizing), EC 4.2.1.75
   Hydroxymethylbilane -> H2O + UroporphyrinogenIII  (cytosol)
   KEGG R03165

6. Uroporphyrinogen-III carboxy-lyase, EC 4.1.1.37
   4 H+ + UroporphyrinogenIII <-> 4 CO2 + CoproporphyrinogenIII  (cytosol)
   Genes: HIMB59_RS00325
   KEGG R03197

7. Coproporphyrinogen:oxygen oxidoreductase(decarboxylating), EC 1.3.3.3
   O2 + 2 H+ + CoproporphyrinogenIII <-> 2 H2O + 2 CO2 + ProtoporphyrinogenIX  (cytosol)
   Genes: HIMB59_RS00335
   KEGG R03220

8. Protoporphyrinogen-IX:oxygen oxidoreductase, EC 1.3.3.4
   3 O2 + 2 ProtoporphyrinogenIX -> 6 H2O + 2 Protoporphyrin  (cytosol)
   KEGG R03222

9. protoheme ferro-lyase (protoporphyrin-forming), EC 4.99.1.1
   Protoporphyrin + Fe2+ <-> Heme + 2 H+  (cytosol)
   Genes: HIMB59_RS00330
   KEGG R00310

10. protoheme IX farnesyltransferase, EC 2.5.1.-
   H2O + Heme + Farnesyldiphosphate <-> PPi + H+ + hemeO  (cytosol)
   Genes: HIMB59_RS03725
   KEGG R07411

11. S-Adenosyl-L-methionine:uroporphyrin-III C-methyltransferase, EC 2.1.1.107
   2 S-Adenosyl-L-methionine + UroporphyrinogenIII -> 2 S-Adenosyl-homocysteine + H+ + Precorrin 2  (cytosol)
   KEGG R03194

12. S-Adenosyl-L-methionine:uroporphyrin-III C-methyltransferase, EC 1.3.1.76
   NAD + Precorrin 2 -> NADH + 2 H+ + Sirohydrochlorin  (cytosol)
   KEGG R03947

13. S-Adenosyl-L-methionine:uroporphyrin-III C-methyltransferase, EC 4.99.1.4
   Sirohydrochlorin + Fe2+ -> 2 H+ + Siroheme  (cytosol)
   KEGG R02864

14. hydrogenobyrinic-acid-a,c-diamide:cobalt cobalt-ligase (ADP-forming), EC 6.6.1.2
   H2O + ATP + Co2+ + Hydrogenobyrinate diamide <-> ADP + Phosphate + 2 H+ + Cob(II)yrinate diamide  (cytosol)
   Genes: HIMB59_RS04450 or HIMB59_RS04445
   KEGG R05227

15. Nicotinate-nucleotide:dimethylbenzimidazole phospho-D-ribosyltransferase, EC 2.4.2.21
   Nicotinate ribonucleotide + Dimethylbenzimidazole -> H+ + Niacin + alpha-Ribazole 5'-phosphate  (cytosol)
   KEGG R04148

16. alpha-ribazole 5-phosphate phosphatase, EC 3.1.3.73
   H2O + alpha-Ribazole 5'-phosphate -> Phosphate + alpha-Ribazole  (cytosol)
   KEGG R04594

17. Adenosylcobalamin 5'-phosphate synthase, EC 2.7.8.26
   alpha-Ribazole + Adenosylcobinamide-GDP -> H+ + GMP + Calomide  (cytosol)
   KEGG R05223

18. ATP:cobinamide Cobeta-adenosyltransferase, EC 2.5.1.17
   ATP + H+ + Cobinamide -> Triphosphate + Adenosyl cobinamide  (cytosol)
   KEGG R07268

19. Adenosyl cobinamide kinase, EC 2.7.1.156
   ATP + Adenosyl cobinamide -> ADP + H+ + Adenosyl cobinamide phosphate  (cytosol)
   KEGG R05221

20. Adenosyl cobinamide phosphate guanyltransferase, EC 2.7.7.62
   GTP + Adenosyl cobinamide phosphate -> PPi + H+ + Adenosylcobinamide-GDP  (cytosol)
   KEGG R05222

21. Fe(II):oxygen oxidoreductase, EC 1.16.3.1
   2 H2O + 4 fe3 -> O2 + 4 H+ + 4 Fe2+  (cytosol)
   KEGG R00078

Genes: HIMB59_RS00325, HIMB59_RS00315, HIMB59_RS06150, HIMB59_RS00320, HIMB59_RS03725, HIMB59_RS04450, HIMB59_RS04445, HIMB59_RS00335, HIMB59_RS00330